Phosphatidylcholine biosynthesis in Triplophysa tibetana

Class: Phospholipid metabolism. Proteins placed by automatic annotation (unreviewed entries).

Sub-pathway: phosphatidylcholine from phosphocholine
Step 1 of 2: choline-phosphate cytidylyltransferase (EC 2.7.7.15). Genes: E1301_Tti001087 (A0A5A9N5W3), E1301_Tti011356 (A0A5A9PB30), E1301_Tti012315 (A0A5A9PGJ4)
  phosphocholine + CTP + H(+) = CDP-choline + diphosphate [RHEA:18997]

Not placed at a step:
Member: phosphatidylethanolamine N-methyltransferase (EC 2.1.1.17); phosphatidyl-N-methylethanolamine N-methyltransferase (EC 2.1.1.71). Genes: PEMT (E1301_Tti010422, A0A5A9Q0H5)
  a 1,2-diacyl-sn-glycero-3-phosphoethanolamine + S-adenosyl-L-methionine = a 1,2-diacyl-sn-glycero-3-phospho-N-methylethanolamine + S-adenosyl-L-homocysteine + H(+) [RHEA:11164]
  a 1,2-diacyl-sn-glycero-3-phospho-N,N-dimethylethanolamine + S-adenosyl-L-methionine = a 1,2-diacyl-sn-glycero-3-phosphocholine + S-adenosyl-L-homocysteine + H(+) [RHEA:32739]
  a 1,2-diacyl-sn-glycero-3-phospho-N-methylethanolamine + S-adenosyl-L-methionine = a 1,2-diacyl-sn-glycero-3-phospho-N,N-dimethylethanolamine + S-adenosyl-L-homocysteine + H(+) [RHEA:32735]
  1-hexadecanoyl-2-(4Z,7Z,10Z,13Z,16Z,19Z-docosahexaenoyl)-sn-glycero-3-phospho-N-methylethanolamine + S-adenosyl-L-methionine = 1-hexadecanoyl-2-(4Z,7Z,10Z,13Z,16Z,19Z-docosahexaenoyl)-sn-glycero-3-phospho-N,N-dimethylethanolamine + S-adenosyl-L-homocysteine + H(+) [RHEA:70767]
  1,2-di-(9Z,12Z-octadecadienoyl)-sn-glycero-3-phospho-N-methylethanolamine + S-adenosyl-L-methionine = 1,2-di-(9Z,12Z-octadecadienoyl)-sn-glycero-3-phospho-N,N-dimethylethanolamine + S-adenosyl-L-homocysteine + H(+) [RHEA:70743]
  1-hexadecanoyl-2-(4Z,7Z,10Z,13Z,16Z,19Z-docosahexaenoyl)-sn-glycero-3-phosphoethanolamine + S-adenosyl-L-methionine = 1-hexadecanoyl-2-(4Z,7Z,10Z,13Z,16Z,19Z-docosahexaenoyl)-sn-glycero-3-phospho-N-methylethanolamine + S-adenosyl-L-homocysteine + H(+) [RHEA:70763]
  1,2-di-(9Z,12Z-octadecadienoyl)-sn-glycero-3-phosphoethanolamine + S-adenosyl-L-methionine = 1,2-di-(9Z,12Z-octadecadienoyl)-sn-glycero-3-phospho-N-methylethanolamine + S-adenosyl-L-homocysteine + H(+) [RHEA:70739]
  1,2-di-(9Z-octadecenoyl)-sn-glycero-3-phospho-N-methylethanolamine + S-adenosyl-L-methionine = 1,2-di-(9Z-octadecenoyl)-sn-glycero-3-phospho-N,N-dimethylethanolamine + S-adenosyl-L-homocysteine + H(+) [RHEA:46112]
  1,2-di-(9Z,12Z-octadecadienoyl)-sn-glycero-3-phospho-N,N-dimethylethanolamine + S-adenosyl-L-methionine = 1,2-di-(9Z,12Z-octadecadienoyl)-sn-glycero-3-phosphocholine + S-adenosyl-L-homocysteine + H(+) [RHEA:70747]
  1,2-di-(9Z-octadecenoyl)-sn-glycero-3-phosphoethanolamine + S-adenosyl-L-methionine = 1,2-di-(9Z-octadecenoyl)-sn-glycero-3-phospho-N-methylethanolamine + S-adenosyl-L-homocysteine + H(+) [RHEA:70619]
  1,2-di-(9Z,12Z,15Z-octadecatrienoyl)-sn-glycero-3-phospho-N-methylethanolamine + S-adenosyl-L-methionine = 1,2-di-(9Z,12Z,15Z-octadecatrienoyl)-sn-glycero-3-phospho-N,N-dimethylethanolamine + S-adenosyl-L-homocysteine + H(+) [RHEA:70755]
  1,2-di-(9Z-octadecenoyl)-sn-glycero-3-phospho-N,N-dimethylethanolamine + S-adenosyl-L-methionine = 1,2-di-(9Z-octadecenoyl)-sn-glycero-3-phosphocholine + S-adenosyl-L-homocysteine + H(+) [RHEA:70623]
  1,2-di-(9Z,12Z,15Z-octadecatrienoyl)-sn-glycero-3-phospho-N,N-dimethylethanolamine + S-adenosyl-L-methionine = 1,2-di-(9Z,12Z,15Z-octadecatrienoyl)-sn-glycero-3-phosphocholine + S-adenosyl-L-homocysteine + H(+) [RHEA:70759]
  1-hexadecanoyl-2-(4Z,7Z,10Z,13Z,16Z,19Z-docosahexaenoyl)-sn-glycero-3-phospho-N,N-dimethylethanolamine + S-adenosyl-L-methionine = 1-hexadecanoyl-2-(4Z,7Z,10Z,13Z,16Z,19Z-docosahexaenoyl)-sn-glycero-3-phosphocholine + S-adenosyl-L-homocysteine + H(+) [RHEA:70771]
  1,2-di-(9Z,12Z,15Z-octadecatrienoyl)-sn-glycero-3-phosphoethanolamine + S-adenosyl-L-methionine = 1,2-di-(9Z,12Z,15Z-octadecatrienoyl)-sn-glycero-3-phospho-N-methylethanolamine + S-adenosyl-L-homocysteine + H(+) [RHEA:70751]
